Transport, extracellular in Granulicella rosea DSM 18704
Subsystem of EMBL GEMs Granulicella rosea DSM 18704, a genome-scale metabolic model of Granulicella rosea DSM 18704. It holds 36 reactions and 19 genes.
The model file names no subsystems; reactions are grouped by the subsystem or pathway that their identifiers have in BiGG, VMH, KEGG or MetaCyc, so a group may be only a fragment of its pathway.

- Acetaldehyde [extracellular space] <-> Acetaldehyde [cytosol]. Acetaldehyde reversible transport, spontaneous (no gene).
- D Arabinose [extracellular space] <-> D Arabinose [cytosol]. D arabinose reversible transport, no gene assigned.
- L-Arginine [extracellular space] + H+ [extracellular space] -> L-Arginine [cytosol] + H+ [cytosol]. L arganine reversible transport via proton symport, encoded by WP_089409197.1.
- L-Arginine [extracellular space] <-> L-Arginine [cytosol]. ARGtiDF, encoded by WP_089409797.1.
- L-Aspartate [extracellular space] + 2 H+ [extracellular space] -> L-Aspartate [cytosol] + 2 H+ [cytosol]. Aspartate transport via proton symport (2 H), encoded by WP_089410514.1.
- Choline [extracellular space] + H+ [extracellular space] <-> Choline [cytosol] + H+ [cytosol]. Choline transport via proton symport, no gene assigned.
- CO2 [extracellular space] <-> CO2 [cytosol]. CO2 transporter via diffusion, spontaneous (no gene).
- Gamma-butyrobetaine [cytosol] + L-Carnitine [extracellular space] -> L-Carnitine [cytosol] + Gamma-butyrobetaine [extracellular space]. Carnitine/butyrobetaine antiporter, no gene assigned.
- Deoxycytidine [extracellular space] + H+ [extracellular space] -> Deoxycytidine [cytosol] + H+ [cytosol]. Deoxycytidine transport in via proton symport, encoded by WP_089406961.1.
- H+ [extracellular space] + D-Lactate [extracellular space] <-> H+ [cytosol] + D-Lactate [cytosol]. D lactate transport via proton symport, encoded by WP_089410051.1.
- ATP [cytosol] + H2O [cytosol] + Deoxyribose [extracellular space] -> ADP [cytosol] + H+ [cytosol] + Phosphate [cytosol] + Deoxyribose [cytosol]. Deoxyribose transport via ABC system, no gene assigned.
- L-Fucose [extracellular space] + H+ [extracellular space] <-> L-Fucose [cytosol] + H+ [cytosol]. L-fucose transport via proton symport, encoded by WP_089407338.1.
- Fumarate [extracellular space] + 2 H+ [extracellular space] -> Fumarate [cytosol] + 2 H+ [cytosol]. Fumarate transport via proton symport (2 H), encoded by WP_089410514.1.
- D-Glucose [extracellular space] + H+ [extracellular space] -> D-Glucose [cytosol] + H+ [cytosol]. D-glucose transport in via proton symport, encoded by WP_089406654.1 or WP_089410334.1.
- Glycolate [extracellular space] + H+ [extracellular space] <-> Glycolate [cytosol] + H+ [cytosol]. Glycolate transport via proton symport, reversible, encoded by WP_089410051.1.
- Reduced glutathione [extracellular space] -> Reduced glutathione [cytosol]. Glutathione transport, no gene assigned.
- Guanine [extracellular space] + H+ [extracellular space] -> Guanine [cytosol] + H+ [cytosol]. Guanine reversible transport via proton symport, encoded by WP_089408544.1.
- H2O [extracellular space] <-> H2O [cytosol]. H2O transport via diffusion, encoded by WP_089410064.1 (can also be spontaneous).
- Hydrogen sulfide [extracellular space] <-> Hydrogen sulfide [cytosol]. H2St, spontaneous (no gene).
- H+ [extracellular space] + Hypoxanthine [extracellular space] -> H+ [cytosol] + Hypoxanthine [cytosol]. Hypoxanthine reversible transport via proton symport, encoded by WP_089408544.1.
- H+ [extracellular space] + Lactose [extracellular space] <-> H+ [cytosol] + Lactose [cytosol]. Lactose transport via proton symport, no gene assigned.
- H+ [extracellular space] + L-Lactate [extracellular space] <-> H+ [cytosol] + L-Lactate [cytosol]. L lactate reversible transport via proton symport, encoded by WP_089408107.1 or WP_089410051.1.
- L-Lysine [extracellular space] <-> L-Lysine [cytosol]. LYStiDF, encoded by WP_089409797.1.
- 2 H+ [extracellular space] + L-Malate [extracellular space] -> 2 H+ [cytosol] + L-Malate [cytosol]. Malate transport via proton symport (2 H), encoded by WP_089410514.1.
- Ammonium [extracellular space] <-> Ammonium [cytosol]. Ammonia reversible transport, encoded by WP_089407186.1 or WP_089408447.1 (can also be spontaneous).
- O2 [extracellular space] <-> O2 [cytosol]. O2 transport  diffusion, spontaneous (no gene).
- H+ [extracellular space] + Phosphate [extracellular space] <-> H+ [cytosol] + Phosphate [cytosol]. Phosphate reversible transport via symport, encoded by WP_089409653.1.
- H+ [extracellular space] + L-Proline [extracellular space] <-> H+ [cytosol] + L-Proline [cytosol]. L proline reversible transport via proton symport, encoded by WP_089407321.1 or WP_089407966.1 or WP_089409361.1 or WP_089409576.1.
- Sodium [extracellular space] + L-Proline [extracellular space] -> Sodium [cytosol] + L-Proline [cytosol]. Na+/Proline-L symporter, encoded by WP_089409576.1.
- H+ [extracellular space] + Pyruvate [extracellular space] <-> H+ [cytosol] + Pyruvate [cytosol]. Pyruvate transport in via proton symport, encoded by WP_089408107.1.
- Spermidine [cytosol] + H+ [extracellular space] -> H+ [cytosol] + Spermidine [extracellular space]. Spermidine transport out via proton antiport, no gene assigned.
- 2 H+ [extracellular space] + Succinate [extracellular space] -> 2 H+ [cytosol] + Succinate [cytosol]. Succinate transport via proton symport (2 H), encoded by WP_089410514.1.
- H+ [extracellular space] + Succinate [extracellular space] <-> H+ [cytosol] + Succinate [cytosol]. Succinate transport via proton symport, no gene assigned.
- H+ [extracellular space] + Uridine [extracellular space] -> H+ [cytosol] + Uridine [cytosol]. Uridine transport in via proton symport, encoded by WP_089406961.1.
- Ornithine [extracellular space] <-> Ornithine [cytosol]. Ornithine transport via diffusion, encoded by WP_089409797.1.
- Ornithine [cytosol] + Putrescine [extracellular space] <-> Putrescine [cytosol] + Ornithine [extracellular space]. Putrescine/ornithine antiporter, encoded by WP_089407976.1.

Genes: WP_089409197.1, WP_089409797.1, WP_089410514.1, WP_089406961.1, WP_089410051.1, WP_089407338.1, WP_089406654.1, WP_089410334.1, WP_089408544.1, WP_089410064.1, WP_089408107.1, WP_089407186.1, WP_089408447.1, WP_089409653.1, WP_089407321.1, WP_089407966.1, WP_089409361.1, WP_089409576.1, WP_089407976.1